# Arginine biosynthesis - Clostridium ljungdahlii
KEGG pathway clj00220
Organism: Clostridium ljungdahlii (Prokaryotes > Bacteria > Clostridia > Clostridium)
The steps and any description are KEGG's general ones. This genome's genes are matched to them by orthology.
Class: Metabolism > Amino acid metabolism

Ornithine biosynthesis, glutamate => ornithine (module M00028, complete in this genome):
1) L-Glutamate => N-Acetyl-L-glutamate. Acetyl-CoA + L-Glutamate <=> CoA + N-Acetyl-L-glutamate (R00259, EC 2.3.1.1). Catalysed by glutamate N-acetyltransferase / amino-acid N-acetyltransferase: argJ (CLJU_c21530).
2) N-Acetyl-L-glutamate => N-Acetyl-L-glutamate 5-phosphate. ATP + N-Acetyl-L-glutamate <=> ADP + N-Acetyl-L-glutamate 5-phosphate (R02649, EC 2.7.2.8). Catalysed by acetylglutamate kinase: argB (CLJU_c21520).
3) N-Acetyl-L-glutamate 5-phosphate => N-Acetyl-L-glutamate 5-semialdehyde. N-Acetyl-L-glutamate 5-semialdehyde + Orthophosphate + NADP+ <=> N-Acetyl-L-glutamate 5-phosphate + NADPH + H+ (R03443, EC 1.2.1.38). Catalysed by N-acetyl-gamma-glutamyl-phosphate reductase: argC (CLJU_c21540).
4) N-Acetyl-L-glutamate 5-semialdehyde => N-Acetylornithine. N-Acetylornithine + 2-Oxoglutarate <=> N-Acetyl-L-glutamate 5-semialdehyde + L-Glutamate (R02283, EC 2.6.1.11). Catalysed by acetylornithine/N-succinyldiaminopimelate aminotransferase: argD (CLJU_c21510).
5) N-Acetylornithine <=> L-Ornithine. N-Acetylornithine + L-Glutamate <=> L-Ornithine + N-Acetyl-L-glutamate (R02282, EC 2.3.1.35). Catalysed by glutamate N-acetyltransferase / amino-acid N-acetyltransferase: argJ.

Arginine biosynthesis, ornithine => arginine (module M00844, complete in this genome):
1) Carbamoyl phosphate + L-Ornithine => L-Citrulline. Carbamoyl phosphate + L-Ornithine <=> Orthophosphate + L-Citrulline (R01398, EC 2.1.3.3). Catalysed by ornithine carbamoyltransferase: argF1 (CLJU_c09280), argF3 (CLJU_c28010), argF2 (CLJU_c25230).
2) L-Citrulline + L-Aspartate => N-(L-Arginino)succinate. ATP + L-Citrulline + L-Aspartate <=> AMP + Diphosphate + N-(L-Arginino)succinate (R01954, EC 6.3.4.5). Catalysed by argininosuccinate synthase: argG (CLJU_c06700).
3) N-(L-Arginino)succinate => L-Arginine + Fumarate. N-(L-Arginino)succinate <=> Fumarate + L-Arginine (R01086, EC 4.3.2.1). Catalysed by argininosuccinate lyase: argH (CLJU_c06710).

Ornithine-ammonia cycle (module M00978, partly present):
1) Ammonia => L-Glutamine. ATP + L-Glutamate + Ammonia <=> ADP + Orthophosphate + L-Glutamine (R00253, EC 6.3.1.2). Catalysed by glutamine synthetase: glnA (CLJU_c41950).
2) L-Glutamine => Carbamoyl phosphate. 2 ATP + L-Glutamine + HCO3- + H2O <=> 2 ADP + Orthophosphate + L-Glutamate + Carbamoyl phosphate (R00575, EC 6.3.5.5). Catalysed by carbamoyl-phosphate synthase large subunit: carB1 (CLJU_c04410), carB2 (CLJU_c25210); carbamoyl-phosphate synthase small subunit: carA1 (CLJU_c04400), carA2 (CLJU_c25220).
3) Carbamoyl phosphate => L-Citrulline. Reaction R01398 (argF1, argF3, argF2), as in step 1 of module M00844.
4) L-Citrulline => N-(L-Arginino)succinate. Reaction R01954 (argG), as in step 2 of module M00844.
5) N-(L-Arginino)succinate => L-Arginine. Reaction R01086 (argH), as in step 3 of module M00844.
6) L-Arginine => CO2 + Ammonia. Reaction R13308. No gene is listed for this step.

Further reactions:
  L-Arginine => L-Ornithine + Urea. L-Arginine + H2O <=> L-Ornithine + Urea (R00551, EC 3.5.3.1). Catalysed by arginase: CLJU_c21930.
  Ammonia <=> Carbamoyl phosphate. ATP + Ammonia + HCO3- <=> ADP + Carbamoyl phosphate + H2O (R00150, EC 2.7.2.2). Catalysed by carbamate kinase: arcC1 (CLJU_c09300), arcC2 (CLJU_c23800), CLJU_c23570, CLJU_c28000, CLJU_c15300, CLJU_c42550.
  L-Glutamate <=> Ammonia. L-Glutamate + NADP+ + H2O <=> 2-Oxoglutarate + Ammonia + NADPH + H+ (R00248, EC 1.4.1.4). Catalysed by glutamate dehydrogenase (NADP+): gdh (CLJU_c02660).
  L-Arginine <=> L-Citrulline. L-Arginine + H2O <=> L-Citrulline + Ammonia (R00552, EC 3.5.3.6). Catalysed by arginine deiminase: arcA (CLJU_c09270).
  L-Glutamine => Ammonia. L-Glutamine + H2O <=> L-Glutamate + Ammonia (R00256, EC 6.3.5.5). Catalysed by carbamoyl-phosphate synthase large subunit: carB1, carB2; carbamoyl-phosphate synthase small subunit: carA1, carA2.
  Urea <=> Urea-1-carboxylate. ATP + Urea + HCO3- <=> ADP + Orthophosphate + Urea-1-carboxylate (R00774, EC 6.3.4.6). Catalysed by urea/guanidine carboxylase: CLJU_c20480.
  2-Oxoglutarate => L-Glutamate. L-Aspartate + 2-Oxoglutarate <=> Oxaloacetate + L-Glutamate (R00355, EC 2.6.1.1). Catalysed by aspartate aminotransferase: aspC2 (CLJU_c21290), aspC1 (CLJU_c13340); aspartate aminotransferase: CLJU_c04650.

Compounds on the reference map, across all species:
CO2; Ammonia; L-Glutamate; 2-Oxoglutarate; L-Aspartate; L-Arginine; L-Glutamine; L-Ornithine; Urea; Fumarate; Carbamoyl phosphate; L-Citrulline; N-Acetylornithine; N-Acetyl-L-glutamate; Urea-1-carboxylate; N-Acetyl-L-glutamate 5-semialdehyde; N-(L-Arginino)succinate; N-Acetyl-L-glutamate 5-phosphate; N-Acetyl-L-citrulline; LysW-L-glutamate; LysW-L-glutamyl 5-phosphate; LysW-L-glutamate 5-semialdehyde; LysW-L-ornithine

Modules complete in this genome:
  Ornithine biosynthesis, glutamate => ornithine (M00028)
  Arginine biosynthesis, ornithine => arginine (M00844)

Related pathways:
  Citrate cycle (TCA cycle); Pyrimidine metabolism; Alanine, aspartate and glutamate metabolism; Arginine and proline metabolism; D-Amino acid metabolism; Nitrogen metabolism
